EMBL GEMs Paenibacillus donghaensis KCTC 13049: Cell Envelope Biosynthesis
Organism: Paenibacillus donghaensis KCTC 13049
103 reactions and 53 genes.
The model file names no subsystems; reactions are grouped by the subsystem or pathway that their identifiers have in BiGG, VMH, KEGG or MetaCyc, so a group may be only a fragment of its pathway.

1. 3-oxoacyl-[acyl-carrier-protein] reductase (n-C4:0) (3OAR40), EC 1.1.1.100
   Acetoacetyl-ACP + H+ + Nicotinamide adenine dinucleotide phosphate - reduced ⇌ (3R)-3-Hydroxyacyl-[acyl-carrier protein] + Nicotinamide adenine dinucleotide phosphate  (cytosol)
   Genes: WP_087914217.1 or WP_087916197.1

2. 3-hydroxyacyl-[acyl-carrier-protein] dehydratase (n-C4:0) (3HAD40), EC 4.2.1.58
   (3R)-3-Hydroxyacyl-[acyl-carrier protein] → But-2-enoyl-[acyl-carrier protein] + H2O  (cytosol)
   Genes: WP_087914215.1 or WP_087919705.1

3. Enoyl-[acyl-carrier-protein] reductase (NADH) (n-C4:0) (EAR40x), EC 2.3.1.-
   But-2-enoyl-[acyl-carrier protein] + H+ + Nicotinamide adenine dinucleotide - reduced → Butyryl-ACP (n-C4:0ACP) + Nicotinamide adenine dinucleotide  (cytosol)
   Genes: WP_087915669.1

4. 3-oxoacyl-[acyl-carrier-protein] synthase (n-C6:0) (3OAS60), EC 2.3.1.86
   Butyryl-ACP (n-C4:0ACP) + H+ + Malonyl-[acyl-carrier protein] → 3-Oxohexanoyl-[acyl-carrier protein] + Acyl carrier protein + CO2  (cytosol)
   Genes: WP_087914213.1 or WP_087914275.1 or WP_087914836.1 or WP_087915315.1 or WP_087915318.1 or WP_087919351.1

5. 3-oxoacyl-[acyl-carrier-protein] reductase (n-C6:0) (3OAR60), EC 2.3.1.86
   3-Oxohexanoyl-[acyl-carrier protein] + H+ + Nicotinamide adenine dinucleotide phosphate - reduced ⇌ (R)-3-Hydroxyhexanoyl-[acyl-carrier protein] + Nicotinamide adenine dinucleotide phosphate  (cytosol)
   Genes: WP_087914217.1 or WP_087916197.1

6. 3-hydroxyacyl-[acyl-carrier-protein] dehydratase (n-C6:0) (3HAD60), EC 4.2.1.59
   (R)-3-Hydroxyhexanoyl-[acyl-carrier protein] → H2O + Trans-Hex-2-enoyl-[acyl-carrier protein]  (cytosol)
   Genes: WP_087914215.1 or WP_087919705.1

7. Enoyl-[acyl-carrier-protein] reductase (NADH) (n-C6:0) (EAR60x), EC 2.3.1.-
   H+ + Nicotinamide adenine dinucleotide - reduced + Trans-Hex-2-enoyl-[acyl-carrier protein] → Hexanoyl-ACP (n-C6:0ACP) + Nicotinamide adenine dinucleotide  (cytosol)
   Genes: WP_087915669.1

8. 3-oxoacyl-[acyl-carrier-protein] synthase (n-C8:0) (3OAS80), EC 2.3.1.86
   H+ + Hexanoyl-ACP (n-C6:0ACP) + Malonyl-[acyl-carrier protein] → 3-Oxooctanoyl-[acyl-carrier protein] + Acyl carrier protein + CO2  (cytosol)
   Genes: WP_087914213.1 or WP_087914275.1 or WP_087914836.1 or WP_087915315.1 or WP_087915318.1 or WP_087919351.1

9. 3-oxoacyl-[acyl-carrier-protein] reductase (n-C8:0) (3OAR80), EC 2.3.1.86
   3-Oxooctanoyl-[acyl-carrier protein] + H+ + Nicotinamide adenine dinucleotide phosphate - reduced ⇌ (R)-3-Hydroxyoctanoyl-[acyl-carrier protein] + Nicotinamide adenine dinucleotide phosphate  (cytosol)
   Genes: WP_087914217.1 or WP_087916197.1

10. 3-hydroxyacyl-[acyl-carrier-protein] dehydratase (n-C8:0) (3HAD80), EC 4.2.1.59
   (R)-3-Hydroxyoctanoyl-[acyl-carrier protein] → H2O + Trans-Oct-2-enoyl-[acyl-carrier protein]  (cytosol)
   Genes: WP_087914215.1 or WP_087919705.1

11. Enoyl-[acyl-carrier-protein] reductase (NADH) (n-C8:0) (EAR80x), EC 2.3.1.-
   H+ + Nicotinamide adenine dinucleotide - reduced + Trans-Oct-2-enoyl-[acyl-carrier protein] → Nicotinamide adenine dinucleotide + Octanoyl-ACP (n-C8:0ACP)  (cytosol)
   Genes: WP_087915669.1

12. 3-oxoacyl-[acyl-carrier-protein] synthase (n-C10:0) (3OAS100), EC 2.3.1.86
   H+ + Malonyl-[acyl-carrier protein] + Octanoyl-ACP (n-C8:0ACP) → 3-Oxodecanoyl-[acyl-carrier protein] + Acyl carrier protein + CO2  (cytosol)
   Genes: WP_087914213.1 or WP_087914275.1 or WP_087914836.1 or WP_087915315.1 or WP_087915318.1 or WP_087919351.1

13. 3-oxoacyl-[acyl-carrier-protein] reductase (n-C10:0) (3OAR100), EC 2.3.1.86
   3-Oxodecanoyl-[acyl-carrier protein] + H+ + Nicotinamide adenine dinucleotide phosphate - reduced ⇌ (R)-3-Hydroxydecanoyl-[acyl-carrier protein] + Nicotinamide adenine dinucleotide phosphate  (cytosol)
   Genes: WP_087914217.1 or WP_087916197.1

14. 3-hydroxyacyl-[acyl-carrier-protein] dehydratase (n-C10:0) (3HAD100), EC 4.2.1.59
   (R)-3-Hydroxydecanoyl-[acyl-carrier protein] → H2O + Trans-Dec-2-enoyl-[acyl-carrier protein]  (cytosol)
   Genes: WP_087914215.1 or WP_087919705.1

15. Enoyl-[acyl-carrier-protein] reductase (NADH) (n-C10:0) (EAR100x), EC 2.3.1.-
   H+ + Nicotinamide adenine dinucleotide - reduced + Trans-Dec-2-enoyl-[acyl-carrier protein] → Decanoyl-ACP (n-C10:0ACP) + Nicotinamide adenine dinucleotide  (cytosol)
   Genes: WP_087915669.1

16. 3-oxoacyl-[acyl-carrier-protein] synthase (n-C12:0) (3OAS120), EC 2.3.1.86
   Decanoyl-ACP (n-C10:0ACP) + H+ + Malonyl-[acyl-carrier protein] → 3-Oxododecanoyl-[acyl-carrier protein] + Acyl carrier protein + CO2  (cytosol)
   Genes: WP_087914213.1 or WP_087914275.1 or WP_087914836.1 or WP_087915315.1 or WP_087915318.1 or WP_087919351.1

17. 3-oxoacyl-[acyl-carrier-protein] reductase (n-C12:0) (3OAR120), EC 2.3.1.86
   3-Oxododecanoyl-[acyl-carrier protein] + H+ + Nicotinamide adenine dinucleotide phosphate - reduced ⇌ (R)-3-Hydroxydodecanoyl-[acyl-carrier protein] + Nicotinamide adenine dinucleotide phosphate  (cytosol)
   Genes: WP_087914217.1 or WP_087916197.1

18. 3-hydroxyacyl-[acyl-carrier-protein] dehydratase (n-C12:0) (3HAD120), EC 4.2.1.59
   (R)-3-Hydroxydodecanoyl-[acyl-carrier protein] → H2O + Trans-Dodec-2-enoyl-[acyl-carrier protein]  (cytosol)
   Genes: WP_087914215.1 or WP_087919705.1

19. Enoyl-[acyl-carrier-protein] reductase (NADH) (n-C12:0) (EAR120x), EC 2.3.1.-
   H+ + Nicotinamide adenine dinucleotide - reduced + Trans-Dodec-2-enoyl-[acyl-carrier protein] → Dodecanoyl-ACP (n-C12:0ACP) + Nicotinamide adenine dinucleotide  (cytosol)
   Genes: WP_087915669.1

20. 3-oxoacyl-[acyl-carrier-protein] synthase (n-C14:0) (3OAS140), EC 2.3.1.86
   Dodecanoyl-ACP (n-C12:0ACP) + H+ + Malonyl-[acyl-carrier protein] → 3-Oxotetradecanoyl-[acyl-carrier protein] + Acyl carrier protein + CO2  (cytosol)
   Genes: WP_087914213.1 or WP_087914275.1 or WP_087914836.1 or WP_087915315.1 or WP_087915318.1 or WP_087919351.1

21. 3-oxoacyl-[acyl-carrier-protein] reductase (n-C14:0) (3OAR140), EC 2.3.1.86
   3-Oxotetradecanoyl-[acyl-carrier protein] + H+ + Nicotinamide adenine dinucleotide phosphate - reduced ⇌ (R)-3-Hydroxytetradecanoyl-[acyl-carrier protein] + Nicotinamide adenine dinucleotide phosphate  (cytosol)
   Genes: WP_087914217.1 or WP_087916197.1

22. 3-hydroxyacyl-[acyl-carrier-protein] dehydratase (n-C14:0) (3HAD140), EC 4.2.1.59
   (R)-3-Hydroxytetradecanoyl-[acyl-carrier protein] → H2O + Trans-Tetradec-2-enoyl-[acyl-carrier protein]  (cytosol)
   Genes: WP_087914215.1 or WP_087919705.1

23. Enoyl-[acyl-carrier-protein] reductase (NADH) (n-C14:0) (EAR140x), EC 2.3.1.-
   H+ + Nicotinamide adenine dinucleotide - reduced + Trans-Tetradec-2-enoyl-[acyl-carrier protein] → Myristoyl-ACP (n-C14:0ACP) + Nicotinamide adenine dinucleotide  (cytosol)
   Genes: WP_087915669.1

24. 3-oxoacyl-[acyl-carrier-protein] synthase (n-C16:0) (3OAS160), EC 2.3.1.86
   H+ + Malonyl-[acyl-carrier protein] + Myristoyl-ACP (n-C14:0ACP) → 3-Oxohexadecanoyl-[acyl-carrier protein] + Acyl carrier protein + CO2  (cytosol)
   Genes: WP_087914213.1 or WP_087914275.1 or WP_087914836.1 or WP_087915315.1 or WP_087915318.1 or WP_087919351.1

25. 3-oxoacyl-[acyl-carrier-protein] reductase (n-C16:0) (3OAR160), EC 2.3.1.86
   3-Oxohexadecanoyl-[acyl-carrier protein] + H+ + Nicotinamide adenine dinucleotide phosphate - reduced ⇌ R-3-hydroxypalmitoyl-[acyl-carrier protein] + Nicotinamide adenine dinucleotide phosphate  (cytosol)
   Genes: WP_087914217.1 or WP_087916197.1

26. 3-hydroxyacyl-[acyl-carrier-protein] dehydratase (n-C16:0) (3HAD160), EC 4.2.1.59
   R-3-hydroxypalmitoyl-[acyl-carrier protein] → H2O + Trans-Hexadec-2-enoyl-[acyl-carrier protein]  (cytosol)
   Genes: WP_087914215.1 or WP_087919705.1

27. Enoyl-[acyl-carrier-protein] reductase (NADH) (n-C16:0) (EAR160x), EC 1.3.1.9
   H+ + Nicotinamide adenine dinucleotide - reduced + Trans-Hexadec-2-enoyl-[acyl-carrier protein] → Nicotinamide adenine dinucleotide + Palmitoyl-ACP (n-C16:0ACP)  (cytosol)
   Genes: WP_087915669.1

28. 3-oxoacyl-[acyl-carrier-protein] synthase (n-C18:0) (3OAS180), EC 2.3.1.41
   H+ + Malonyl-[acyl-carrier protein] + Palmitoyl-ACP (n-C16:0ACP) → 3-Oxooctadecanoyl-[acyl-carrier protein] + Acyl carrier protein + CO2  (cytosol)
   Genes: WP_087914213.1 or WP_087914275.1 or WP_087914836.1 or WP_087915315.1 or WP_087915318.1 or WP_087919351.1

29. 3-oxoacyl-[acyl-carrier-protein] reductase (n-C18:0) (3OAR180), EC 1.1.1.100
   3-Oxooctadecanoyl-[acyl-carrier protein] + H+ + Nicotinamide adenine dinucleotide phosphate - reduced ⇌ (R)-3-Hydroxyoctadecanoyl-[acyl-carrier protein] + Nicotinamide adenine dinucleotide phosphate  (cytosol)
   Genes: WP_087914217.1 or WP_087916197.1

30. 3-hydroxyacyl-[acyl-carrier-protein] dehydratase (n-C18:0) (3HAD180), EC 4.2.1.61
   (R)-3-Hydroxyoctadecanoyl-[acyl-carrier protein] → H2O + Trans-octadec-2-enoyl-[acyl-carrier protein]  (cytosol)
   Genes: WP_087914215.1 or WP_087919705.1

31. Enoyl-[acyl-carrier-protein] reductase (NADH) (n-C18:0) (EAR180x), EC 1.3.1.9
   H+ + Nicotinamide adenine dinucleotide - reduced + Trans-octadec-2-enoyl-[acyl-carrier protein] → Nicotinamide adenine dinucleotide + Octadecanoyl-ACP (n-C18:0ACP)  (cytosol)
   Genes: WP_087915669.1

32. Acyl-[acyl-carrier-protein] synthetase (n-C14:0) (AACPS1), EC 6.2.1.20
   Acyl carrier protein + ATP + Tetradecanoate (n-C14:0) → AMP + Myristoyl-ACP (n-C14:0ACP) + Diphosphate  (cytosol)

33. Acyl-[acyl-carrier-protein] synthetase  (n-C16:0) (AACPS3), EC 6.2.1.20
   Acyl carrier protein + ATP + Hexadecanoate (n-C16:0) → AMP + Palmitoyl-ACP (n-C16:0ACP) + Diphosphate  (cytosol)

34. Acyl-[acyl-carrier-protein] synthetase  (n-C16:1) (AACPS4)
   Acyl carrier protein + ATP + Hexadecenoate (n-C16:1) → AMP + Cis-hexadec-9-enoyl-[acyl-carrier protein] (n-C16:1) + Diphosphate  (cytosol)

35. 3-oxoacyl-[acyl-carrier-protein] synthase (n-C18:1) (3OAS181), EC 2.3.1.179
   H+ + Cis-hexadec-9-enoyl-[acyl-carrier protein] (n-C16:1) + Malonyl-[acyl-carrier protein] → 3-oxo-cis-vacc-11-enoyl-[acyl-carrier protein] + Acyl carrier protein + CO2  (cytosol)
   Genes: WP_087914213.1 or WP_087914275.1 or WP_087914836.1 or WP_087915315.1 or WP_087915318.1 or WP_087919351.1

36. 3-oxoacyl-[acyl-carrier-protein] reductase (n-C18:1) (3OAR181), EC 1.1.1.100
   3-oxo-cis-vacc-11-enoyl-[acyl-carrier protein] + H+ + Nicotinamide adenine dinucleotide phosphate - reduced → (R)-3-hydroxy-cis-vacc-11-enoyl-[acyl-carrier protein] + Nicotinamide adenine dinucleotide phosphate  (cytosol)
   Genes: WP_087914217.1 or WP_087916197.1

37. 3-hydroxyacyl-[acyl-carrier-protein] dehydratase (n-C18:1) (3HAD181), EC 4.2.1.61
   (R)-3-hydroxy-cis-vacc-11-enoyl-[acyl-carrier protein] → H2O + Trans-3-cis-11-vacceoyl-[acyl-carrier protein]  (cytosol)
   Genes: WP_087914215.1 or WP_087919705.1

38. Enoyl-[acyl-carrier-protein] reductase (NADH) (n-C18:1) (EAR181x), EC 1.3.1.9
   H+ + Nicotinamide adenine dinucleotide - reduced + Trans-3-cis-11-vacceoyl-[acyl-carrier protein] → Nicotinamide adenine dinucleotide + Cis-octadec-11-enoyl-[acyl-carrier protein] (n-C18:1)  (cytosol)
   Genes: WP_087915669.1

39. Acyl-[acyl-carrier-protein] synthetase  (n-C18:1) (AACPS5)
   Acyl carrier protein + ATP + Octadecenoate (n-C18:1) → AMP + Cis-octadec-11-enoyl-[acyl-carrier protein] (n-C18:1) + Diphosphate  (cytosol)

40. Trans-2-decenoyl-ACP isomerase (T2DECAI)
   Trans-Dec-2-enoyl-[acyl-carrier protein] ⇌ Cis-dec-3-enoyl-[acyl-carrier protein] (n-C10:1)  (cytosol)
   Genes: WP_087914215.1

41. 3-oxoacyl-[acyl-carrier-protein] synthase (n-C12:1) (3OAS121), EC 2.3.1.41
   Cis-dec-3-enoyl-[acyl-carrier protein] (n-C10:1) + H+ + Malonyl-[acyl-carrier protein] → 3-oxo-cis-dodec-5-enoyl-[acyl-carrier protein] + Acyl carrier protein + CO2  (cytosol)
   Genes: WP_087914213.1 or WP_087914836.1 or WP_087915315.1 or WP_087915318.1

42. 3-oxoacyl-[acyl-carrier-protein] reductase (n-C12:1) (3OAR121), EC 1.1.1.100
   3-oxo-cis-dodec-5-enoyl-[acyl-carrier protein] + H+ + Nicotinamide adenine dinucleotide phosphate - reduced → (R)-3-hydroxy-cis-dodec-5-enoyl-[acyl-carrier protein] + Nicotinamide adenine dinucleotide phosphate  (cytosol)
   Genes: WP_087914217.1 or WP_087916197.1

43. 3-hydroxyacyl-[acyl-carrier-protein] dehydratase (n-C12:1) (3HAD121), EC 4.2.1.61
   (R)-3-hydroxy-cis-dodec-5-enoyl-[acyl-carrier protein] → H2O + Trans-3-cis-5-dodecenoyl-[acyl-carrier protein]  (cytosol)
   Genes: WP_087914215.1 or WP_087919705.1

44. Enoyl-[acyl-carrier-protein] reductase (NADH) (n-C12:1) (EAR121x), EC 1.3.1.9
   H+ + Nicotinamide adenine dinucleotide - reduced + Trans-3-cis-5-dodecenoyl-[acyl-carrier protein] → Cis-dodec-5-enoyl-[acyl-carrier protein] (n-C12:1) + Nicotinamide adenine dinucleotide  (cytosol)
   Genes: WP_087915669.1

45. 3-oxoacyl-[acyl-carrier-protein] synthase (n-C14:1) (3OAS141), EC 2.3.1.41
   Cis-dodec-5-enoyl-[acyl-carrier protein] (n-C12:1) + H+ + Malonyl-[acyl-carrier protein] → 3-oxo-cis-myristol-7-eoyl-[acyl-carrier protein] + Acyl carrier protein + CO2  (cytosol)
   Genes: WP_087914213.1 or WP_087914836.1 or WP_087915315.1 or WP_087915318.1

46. 3-oxoacyl-[acyl-carrier-protein] reductase (n-C14:1) (3OAR141), EC 1.1.1.100
   3-oxo-cis-myristol-7-eoyl-[acyl-carrier protein] + H+ + Nicotinamide adenine dinucleotide phosphate - reduced → (R)-3-hydroxy-cis-myristol-7-eoyl-[acyl-carrier protein] + Nicotinamide adenine dinucleotide phosphate  (cytosol)
   Genes: WP_087914217.1 or WP_087916197.1

47. 3-hydroxyacyl-[acyl-carrier-protein] dehydratase (n-C14:1) (3HAD141), EC 4.2.1.61
   (R)-3-hydroxy-cis-myristol-7-eoyl-[acyl-carrier protein] → H2O + Trans-3-cis-7-myristoleoyl-[acyl-carrier protein]  (cytosol)
   Genes: WP_087914215.1 or WP_087919705.1

48. Enoyl-[acyl-carrier-protein] reductase (NADH) (n-C14:1) (EAR141x), EC 1.3.1.9
   H+ + Nicotinamide adenine dinucleotide - reduced + Trans-3-cis-7-myristoleoyl-[acyl-carrier protein] → Nicotinamide adenine dinucleotide + Cis-tetradec-7-enoyl-[acyl-carrier protein] (n-C14:1)  (cytosol)
   Genes: WP_087915669.1

49. 3-oxoacyl-[acyl-carrier-protein] synthase (n-C16:1) (3OAS161), EC 2.3.1.41
   H+ + Malonyl-[acyl-carrier protein] + Cis-tetradec-7-enoyl-[acyl-carrier protein] (n-C14:1) → 3-oxo-cis-palm-9-eoyl-[acyl-carrier protein] + Acyl carrier protein + CO2  (cytosol)
   Genes: WP_087914213.1 or WP_087914836.1 or WP_087915315.1 or WP_087915318.1

50. 3-oxoacyl-[acyl-carrier-protein] reductase (n-C16:1) (3OAR161), EC 1.1.1.100
   3-oxo-cis-palm-9-eoyl-[acyl-carrier protein] + H+ + Nicotinamide adenine dinucleotide phosphate - reduced → (R)-3-hydroxy-cis-palm-9-eoyl-[acyl-carrier protein] + Nicotinamide adenine dinucleotide phosphate  (cytosol)
   Genes: WP_087914217.1 or WP_087916197.1

51. 3-hydroxyacyl-[acyl-carrier-protein] dehydratase (n-C16:1) (3HAD161), EC 4.2.1.61
   (R)-3-hydroxy-cis-palm-9-eoyl-[acyl-carrier protein] → H2O + Trans-3-cis-9-palmitoleoyl-[acyl-carrier protein]  (cytosol)
   Genes: WP_087914215.1 or WP_087919705.1

52. Enoyl-[acyl-carrier-protein] reductase (NADH) (n-C16:1) (EAR161x), EC 1.3.1.9
   H+ + Nicotinamide adenine dinucleotide - reduced + Trans-3-cis-9-palmitoleoyl-[acyl-carrier protein] → Cis-hexadec-9-enoyl-[acyl-carrier protein] (n-C16:1) + Nicotinamide adenine dinucleotide  (cytosol)
   Genes: WP_087915669.1

53. Fatty-acyl-ACP hydrolase (FA80ACPHi), EC 3.1.2.21
   H2O + Octanoyl-ACP (n-C8:0ACP) → Acyl carrier protein + H+ + Octanoate (n-C8:0)  (cytosol)

54. D-alanine-D-alanine ligase (reversible) (ALAALAr), EC 6.3.2.4
   2 D-Alanine + ATP ⇌ ADP + D-Alanyl-D-alanine + H+ + Phosphate  (cytosol)
   Genes: WP_087913632.1 or WP_087919508.1

55. UDP-N-acetylmuramoyl-L-alanyl-D-glutamyl-meso-2,6-diaminopimeloyl-D-alanyl-D-alanine synthetase (UGMDDS), EC 6.3.2.10
   D-Alanyl-D-alanine + ATP + UDP-N-acetylmuramoyl-L-alanyl-D-gamma-glutamyl-meso-2,6-diaminopimelate → ADP + H+ + Phosphate + UDP-N-acetylmuramoyl-L-alanyl-D-glutamyl-meso-2,6-diaminopimeloyl-D-alanyl-D-alanine  (cytosol)
   Genes: WP_087917547.1

56. Phospho-N-acetylmuramoyl-pentapeptide-transferase (meso-2,6-diaminopimelate) (PAPPT3), EC 2.7.8.13
   Undecaprenyl phosphate + UDP-N-acetylmuramoyl-L-alanyl-D-glutamyl-meso-2,6-diaminopimeloyl-D-alanyl-D-alanine → Undecaprenyl-diphospho-N-acetylmuramoyl-L-alanyl-D-glutamyl-meso-2,6-diaminopimeloyl-D-alanyl-D-alanine + UMP  (cytosol)
   Genes: WP_087916462.1 or WP_087917546.1

57. UDP-N-acetylglucosamine-N-acetylmuramyl-(pentapeptide)pyrophosphoryl-undecaprenol N-acetylglucosamine transferase (UAGPT3), EC 2.4.1.227
   UDP-N-acetyl-D-glucosamine + Undecaprenyl-diphospho-N-acetylmuramoyl-L-alanyl-D-glutamyl-meso-2,6-diaminopimeloyl-D-alanyl-D-alanine → H+ + Undecaprenyl-diphospho-N-acetylmuramoyl-(N-acetylglucosamine)-L-ala-D-glu-meso-2,6-diaminopimeloyl-D-ala-D-ala + UDP  (cytosol)
   Genes: WP_087917543.1 or WP_087920020.1 or WP_087920087.1

58. PBP substrate translocator (UAAGMDt)
   Undecaprenyl-diphospho-N-acetylmuramoyl-(N-acetylglucosamine)-L-ala-D-glu-meso-2,6-diaminopimeloyl-D-ala-D-ala [cytosol] ⇌ Undecaprenyl-diphospho-N-acetylmuramoyl-(N-acetylglucosamine)-L-ala-D-glu-meso-2,6-diaminopimeloyl-D-ala-D-ala [extracellular space]

59. Murein polymerizing transglycosylase 2 (three linked units) (MPTG2ex)
   Two linked disacharide pentapeptide murein units (uncrosslinked, middle of chain) + Undecaprenyl-diphospho-N-acetylmuramoyl-(N-acetylglucosamine)-L-ala-D-glu-meso-2,6-diaminopimeloyl-D-ala-D-ala → H+ + Three linked disacharide pentapeptide murein units (uncrosslinked, middle of chain) + Undecaprenyl diphosphate  (extracellular space)
   Genes: WP_087918383.1

60. Murein crosslinking transpeptidase 1A:(A2pm->D-ala) (periplasm) (MCTP2Aex)
   Three linked disacharide pentapeptide murein units (uncrosslinked, middle of chain) → 2 D-Alanine + Three disacharide linked murein units (pentapeptide crosslinked tetrapeptide (A2pm->D-ala) tetrapeptide corsslinked tetrapeptide (A2pm->D-ala)) (middle of chain)  (extracellular space)
   Genes: WP_087918383.1

61. Murein D,D-carboxypeptidase (murein5px4px4p) (periplasm) (MDDCP2ex), EC 3.4.16.4
   H2O + Three disacharide linked murein units (pentapeptide crosslinked tetrapeptide (A2pm->D-ala) tetrapeptide corsslinked tetrapeptide (A2pm->D-ala)) (middle of chain) → D-Alanine + Three disacharide linked murein units (tetrapeptide crosslinked tetrapeptide (A2pm->D-ala) & tetrapeptide corsslinked tetrapeptide (A2pm->D-ala)) (middle of chain)  (extracellular space)
   Genes: WP_087920349.1

62. Murein polymerizing transglycosylase (MPTGex)
   2 Undecaprenyl-diphospho-N-acetylmuramoyl-(N-acetylglucosamine)-L-ala-D-glu-meso-2,6-diaminopimeloyl-D-ala-D-ala → 2 H+ + Two linked disacharide pentapeptide murein units (uncrosslinked, middle of chain) + 2 Undecaprenyl diphosphate  (extracellular space)
   Genes: WP_087918383.1

63. Murein crosslinking transpeptidase 1A:(A2pm->D-ala) (periplasm) (MCTP1Aex)
   Two linked disacharide pentapeptide murein units (uncrosslinked, middle of chain) → D-Alanine + Two disacharide linked murein units, pentapeptide crosslinked tetrapeptide (A2pm->D-ala) (middle of chain)  (extracellular space)
   Genes: WP_087918383.1

64. Murein D,D-carboxypeptidase (murein5px4p) (periplasm) (MDDCP1ex), EC 3.4.16.4
   H2O + Two disacharide linked murein units, pentapeptide crosslinked tetrapeptide (A2pm->D-ala) (middle of chain) → D-Alanine + Two disacharide linked murein units, tetrapeptide corsslinked tetrapeptide (A2pm->D-ala) (middle of chain)  (extracellular space)
   Genes: WP_087920349.1

65. Murein crosslinking transpeptidase 1B:(A2pm->A2pm) (periplasm) (MCTP1Bex)
   Two linked disacharide pentapeptide murein units (uncrosslinked, middle of chain) → D-Alanyl-D-alanine + Two disacharide linked murein units, pentapeptide corsslinked tripeptide (A2pm->A2pm) (middle of chain)  (extracellular space)
   Genes: WP_087918383.1

66. Murein D,D-carboxypeptidase (murein5p5p) (periplasm) (MDDCP3ex), EC 3.4.16.4
   H2O + Two linked disacharide pentapeptide murein units (uncrosslinked, middle of chain) → D-Alanine + Two linked disacharide pentapeptide and tetrapeptide murein units (uncrosslinked, middle of chain)  (extracellular space)
   Genes: WP_087920349.1

67. Murein D,D-carboxypeptidase (murein5p4p) (periplasm) (MDDCP4ex), EC 3.4.16.4
   H2O + Two linked disacharide pentapeptide and tetrapeptide murein units (uncrosslinked, middle of chain) → D-Alanine + Two linked disacharide tetrapeptide murein units (uncrosslinked, middle of chain)  (extracellular space)
   Genes: WP_087920349.1

68. Fatty-acid-CoA thioesterase (tetradecanoate) (FACOAE140), EC 3.1.2.2
   H2O + Tetradecanoyl-CoA (n-C14:0CoA) → Coenzyme A + H+ + Tetradecanoate (n-C14:0)  (cytosol)
   Genes: WP_087920080.1

69. Fatty-acid-CoA thioesterase (hexadecanoate) (FACOAE160), EC 3.1.2.22
   H2O + Palmitoyl-CoA (n-C16:0CoA) → Coenzyme A + H+ + Hexadecanoate (n-C16:0)  (cytosol)
   Genes: WP_087920080.1

70. Fatty-acid-CoA ligase (dodecanoate transport via vectoral Co-A coupling) (FACOAL120t2pp)
   ATP [cytosol] + Coenzyme A [cytosol] + Dodecanoate (n-C12:0) [periplasm] + H+ [periplasm] → AMP [cytosol] + Dodecanoyl-CoA (n-C12:0CoA) [cytosol] + H+ [cytosol] + Diphosphate [cytosol]

71. Fatty-acid-CoA ligase (tetradecenoate transport via vectoral Co-A coupling) (FACOAL141t2pp)
   ATP [cytosol] + Coenzyme A [cytosol] + H+ [periplasm] + Tetradecenoate (n-C14:1) [periplasm] → AMP [cytosol] + H+ [cytosol] + Diphosphate [cytosol] + Tetradecenoyl-CoA (n-C14:1CoA) [cytosol]

72. Fatty-acid-CoA ligase (hexadecenoate transport via vectoral Co-A coupling) (FACOAL161t2pp)
   ATP [cytosol] + Coenzyme A [cytosol] + H+ [periplasm] + Hexadecenoate (n-C16:1) [periplasm] → AMP [cytosol] + H+ [cytosol] + Hexadecenoyl-CoA (n-C16:1CoA) [cytosol] + Diphosphate [cytosol]

73. Fatty-acid-CoA thioesterase (hexadecenoate) (FACOAE161)
   H2O + Hexadecenoyl-CoA (n-C16:1CoA) → Coenzyme A + H+ + Hexadecenoate (n-C16:1)  (cytosol)
   Genes: WP_087920080.1

74. Glucosamine-1-phosphate N-acetyltransferase (G1PACT), EC 2.3.1.157
   Acetyl-CoA + D-Glucosamine 1-phosphate → N-Acetyl-D-glucosamine 1-phosphate + Coenzyme A + H+  (cytosol)
   Genes: WP_087918995.1

75. UDP-N-acetylglucosamine diphosphorylase (UAGDP), EC 2.7.7.23
   N-Acetyl-D-glucosamine 1-phosphate + H+ + UTP → Diphosphate + UDP-N-acetyl-D-glucosamine  (cytosol)
   Genes: WP_087918995.1

76. UDP-N-acetylglucosamine 1-carboxyvinyltransferase (UAGCVT), EC 2.5.1.7
   Phosphoenolpyruvate + UDP-N-acetyl-D-glucosamine → Phosphate + UDP-N-acetyl-3-O-(1-carboxyvinyl)-D-glucosamine  (cytosol)
   Genes: WP_087917542.1 or WP_087918496.1 or WP_087919057.1

77. UDP-N-acetylenolpyruvoylglucosamine reductase (UAPGR), EC 1.3.1.98
   H+ + Nicotinamide adenine dinucleotide phosphate - reduced + UDP-N-acetyl-3-O-(1-carboxyvinyl)-D-glucosamine → Nicotinamide adenine dinucleotide phosphate + UDP-N-acetylmuramate  (cytosol)
   Genes: WP_087915754.1

78. UDP-N-acetylmuramoyl-L-alanine synthetase (UAMAS), EC 6.3.2.8
   L-Alanine + ATP + UDP-N-acetylmuramate → ADP + H+ + Phosphate + UDP-N-acetylmuramoyl-L-alanine  (cytosol)
   Genes: WP_087917763.1

79. UDP-N-acetylmuramoyl-L-alanyl-D-glutamate synthetase (UAMAGS), EC 6.3.2.9
   ATP + D-Glutamate + UDP-N-acetylmuramoyl-L-alanine → ADP + H+ + Phosphate + UDP-N-acetylmuramoyl-L-alanyl-D-glutamate  (cytosol)
   Genes: WP_087917545.1

80. UDP-N-acetylmuramoyl-L-alanyl-D-glutamyl-meso-2,6-diaminopimelate synthetase (UAAGDS), EC 6.3.2.13
   Meso-2,6-Diaminoheptanedioate + ATP + UDP-N-acetylmuramoyl-L-alanyl-D-glutamate → ADP + H+ + Phosphate + UDP-N-acetylmuramoyl-L-alanyl-D-gamma-glutamyl-meso-2,6-diaminopimelate  (cytosol)
   Genes: WP_087920395.1

81. Alpha-D-glucose cytidylyltransferase (G1PCTYT), EC 2.7.7.33
   CTP + D-Glucose 1-phosphate + H+ ⇌ Diphosphate + CDP-glucose  (cytosol)
   Genes: WP_087913886.1

82. CDP glucose 4 6 dehydratase (CDPGLC46DH), EC 4.2.1.45
   CDP-glucose → H2O + CDP-4-dehydro-6-deoxy-D-glucose  (cytosol)

83. CDP 4 dehydro 6 deoxyglucose reductase (CDP4D6DGLCRx)
   H+ + Nicotinamide adenine dinucleotide - reduced + CDP-4-dehydro-6-deoxy-D-glucose → H2O + Nicotinamide adenine dinucleotide + CDP-4-dehydro-3-6-dideoxy-D-glucose  (cytosol)

84. CDP abequose synthase (CDPABEQS)
   H+ + Nicotinamide adenine dinucleotide - reduced + CDP-4-dehydro-3-6-dideoxy-D-glucose → Nicotinamide adenine dinucleotide + CDP-abequose  (cytosol)

85. Abequosyl transferase (UDCPAT)
   CDP-abequose + Undecaprenyl diphosphate galactose-rhamnose-mannose → CDP + H+ + Undecaprenyl diphosphate galactose-rhamnose-mannose-abequose  (cytosol)

86. O-antigen Acetyl-Transferase (OACT)
   Acetyl-CoA + Undecaprenyl diphosphate galactose-rhamnose-mannose-abequose → Coenzyme A + Undecaprenyl diphosphate galactose-rhamnose-mannose-abequose-acetyl  (cytosol)

87. Glucose-1-phosphate thymidylyltransferase (G1PTT), EC 2.7.7.24
   DTTP + D-Glucose 1-phosphate + H+ → DTDPglucose + Diphosphate  (cytosol)
   Genes: WP_087913886.1 or WP_087917789.1 or WP_087917899.1

88. DTDPglucose 4,6-dehydratase (TDPGDH), EC 4.2.1.46
   DTDPglucose → DTDP-4-dehydro-6-deoxy-D-glucose + H2O  (cytosol)
   Genes: WP_087917787.1 or WP_087917882.1 or WP_087918724.1

89. DTDP-4-dehydrorhamnose 3,5-epimerase (TDPDRE), EC 5.1.3.13
   DTDP-4-dehydro-6-deoxy-D-glucose → DTDP-4-dehydro-6-deoxy-L-mannose  (cytosol)
   Genes: WP_087917788.1

90. DTDP-4-dehydrorhamnose reductase (TDPDRR), EC 1.1.1.133
   DTDP-4-dehydro-6-deoxy-L-mannose + H+ + Nicotinamide adenine dinucleotide phosphate - reduced → DTDP-L-rhamnose + Nicotinamide adenine dinucleotide phosphate  (cytosol)
   Genes: WP_087917881.1 or WP_087918399.1

91. Rhamnosyl transferase (UDCPRT)
   DTDP-L-rhamnose + Undecaprenyl diphosphate galactose → DTDP + H+ + Undecaprenyl diphosphate galactose-rhamnose  (cytosol)

92. Mannosyl transferase (UDCPMT)
   GDP-D-mannose + Undecaprenyl diphosphate galactose-rhamnose → GDP + H+ + Undecaprenyl diphosphate galactose-rhamnose-mannose  (cytosol)

93. UTP-glucose-1-phosphate uridylyltransferase (irreversible) (GALUi), EC 2.7.7.9
   D-Glucose 1-phosphate + H+ + UTP → Diphosphate + UDPglucose  (cytosol)
   Genes: WP_087913882.1 or WP_087918408.1 or WP_087919979.1

94. UDPglucose 6-dehydrogenase (UDPGD), EC 1.1.1.22
   H2O + 2 Nicotinamide adenine dinucleotide + UDPglucose → 3 H+ + 2 Nicotinamide adenine dinucleotide - reduced + UDP-D-glucuronate  (cytosol)
   Genes: WP_087919990.1

95. Glutamine-fructose-6-phosphate transaminase (GF6PTA), EC 2.6.1.16
   D-Fructose 6-phosphate + L-Glutamine → D-Glucosamine 6-phosphate + L-Glutamate  (cytosol)
   Genes: WP_087918279.1

96. Phosphoglucosamine mutase (PGAMT), EC 5.4.2.10
   D-Glucosamine 1-phosphate ⇌ D-Glucosamine 6-phosphate  (cytosol)
   Genes: WP_087918280.1

97. Glutamate racemase (GLUR), EC 5.1.1.3
   D-Glutamate ⇌ L-Glutamate  (cytosol)
   Genes: WP_087920171.1

98. Murein D,D-carboxypeptidase (murein5p3p) (periplasm) (MDDCP5ex), EC 3.4.16.4
   H2O + Two linked disacharide pentapeptide and tripeptide murein units (uncrosslinked, middle of chain) → D-Alanine + Two linked disacharide tetrapeptide and tripeptide murein units (uncrosslinked, middle of chain)  (extracellular space)
   Genes: WP_087920349.1

99. Myo-inositol 1-phosphatase (MI1PP), EC 3.1.3.25
   H2O + 1D-myo-Inositol 1-phosphate → Myo-Inositol + Phosphate  (cytosol)
   Genes: WP_087919511.1

100. Undecaprenyl-diphosphatase (UDCPDP)
   H2O + Undecaprenyl diphosphate → H+ + Phosphate + Undecaprenyl phosphate  (cytosol)
   Genes: WP_087914630.1 or WP_087917191.1

101. Undecaprenol-phosphate galactosephosphotransferase (UDCPGT)
   2 H+ + Undecaprenyl phosphate + UDPgalactose → UMP + Undecaprenyl diphosphate galactose  (cytosol)

102. GDP-mannose phyrophosphatase (GDPMNP), EC 3.6.1.21
   GDP-D-mannose + H2O → GMP + 2 H+ + D-Mannose 1-phosphate  (cytosol)
   Genes: WP_087919965.1

103. Mannose-1-phosphate guanylyltransferase (GDP) (MAN1PT2), EC 2.7.7.22
   GDP + H+ + D-Mannose 1-phosphate → GDP-D-mannose + Phosphate  (cytosol)
   Genes: WP_087919210.1 or WP_087919220.1 or WP_087919991.1

Genes: WP_087914215.1, WP_087919705.1, WP_087914217.1, WP_087916197.1, WP_087914213.1, WP_087914275.1, WP_087914836.1, WP_087915315.1, WP_087915318.1, WP_087919351.1, WP_087913632.1, WP_087919508.1, WP_087915669.1, WP_087920080.1, WP_087918995.1, WP_087913886.1, WP_087917789.1, WP_087917899.1, WP_087913882.1, WP_087918408.1, WP_087919979.1, WP_087919965.1, WP_087918279.1, WP_087920171.1, WP_087919210.1, WP_087919220.1, WP_087919991.1, WP_087918383.1, WP_087920349.1, WP_087919511.1, WP_087916462.1, WP_087917546.1, WP_087918280.1, WP_087917788.1, WP_087917881.1, WP_087918399.1, WP_087917787.1, WP_087917882.1, WP_087918724.1, WP_087920395.1, WP_087917542.1, WP_087918496.1, WP_087919057.1, WP_087917543.1, WP_087920020.1, WP_087920087.1, WP_087917545.1, WP_087917763.1, WP_087915754.1, WP_087914630.1, WP_087917191.1, WP_087919990.1, WP_087917547.1